MapMan bin: Cytoskeleton organisation > microfilament network > actin polymerisation > SCAR/WAVE ARP2/3-activating complex > component BRK1
Species: Triticum turgidum
Database: MapMan bin assignment (PLAZA 5.0)
Identifier: 20.2.2.2.3
Parent bin: Cytoskeleton organisation > microfilament network > actin polymerisation > SCAR/WAVE ARP2/3-activating complex

Genes assigned to this bin (2):
- TRITD2Av1G070070
- TRITD2Bv1G079720
